Organism: Candidozyma duobushaemuli. Proteins placed by automatic annotation (unreviewed entries).

Sub-pathway: 3,4-dihydroxybenzoate from 3-dehydroquinate
Step 1 of 2: 3-dehydroquinate dehydratase (EC 4.2.1.10). Genes: DQD1 (CXQ87_000591, A0A2V1AII1)
  3-dehydroquinate = 3-dehydroshikimate + H2O [RHEA:21096]

Pathway: 3,4-dihydroxybenzoate biosynthesis (aromatic compound metabolism) in Candidozyma duobushaemuli.
